Molybdopterin biosynthesis in Rhizobium rhizogenes K84

Class: Cofactor biosynthesis. Proteins placed by automatic annotation (unreviewed entries).

Member: molybdopterin synthase (EC 2.8.1.12). Genes: moaE (Arad_1709, B9JCT8)
  2 [molybdopterin-synthase sulfur-carrier protein]-C-terminal-Gly-aminoethanethioate + cyclic pyranopterin phosphate + H2O = molybdopterin + 2 [molybdopterin-synthase sulfur-carrier protein]-C-terminal Gly-Gly + 2 H(+) [RHEA:26333]
Member: molybdopterin molybdotransferase (EC 2.10.1.1). Genes: moeA (Arad_2441, B9JFE0), moeA (Arad_7917, B9JP33)
  adenylyl-molybdopterin + molybdate = Mo-molybdopterin + AMP + H(+) [RHEA:35047]
Member: GTP 3',8-cyclase (EC 4.1.99.22). Genes: moaA (Arad_2701, B9JFZ0)
  GTP + AH2 + S-adenosyl-L-methionine = (8S)-3',8-cyclo-7,8-dihydroguanosine 5'-triphosphate + 5'-deoxyadenosine + L-methionine + A + H(+) [RHEA:49576]
Member: cyclic pyranopterin monophosphate synthase (EC 4.6.1.17). Genes: moaC (Arad_2440, B9JFD9)
  (8S)-3',8-cyclo-7,8-dihydroguanosine 5'-triphosphate = cyclic pyranopterin phosphate + diphosphate [RHEA:49580]
Other members. Genes: moaB (Arad_1128, B9JA37)
